NAD biosynthesis in Streptantibioticus cattleyicolor NRRL 8057 DSM 46488

Genome GCF_000237305.1 (Actinomycetota); 7 of 9 orthologous groups present.

- NadB, Aspartate oxidase (COG0029; EC 1.4.3.16): SCAT_RS20440 (WP_014143365.1, 563 aa)
  L-aspartate + O2 = iminosuccinate + H2O2
- NadA, Quinolinate synthase (COG0379; EC 2.5.1.72): SCAT_RS14160 (WP_014142046.1, 390 aa)
  iminosuccinate + dihydroxyacetone phosphate = quinolinate + phosphate + 2 H2O + H(+)
- NadC, Nicotinate-nucleotide pyrophosphorylase (COG0157; EC 2.4.2.19): SCAT_RS20435 (WP_014143364.1, 352 aa)
  nicotinate beta-D-ribonucleotide + CO2 + diphosphate = quinolinate + 5-phospho-alpha-D-ribose 1-diphosphate + 2 H(+)
- PncB, Nicotinate phosphoribosyltransferase (COG1488; EC 6.3.4.21): SCAT_RS17265 (WP_173405699.1, 445 aa)
  5-phospho-alpha-D-ribose 1-diphosphate + nicotinate + ATP + H2O = nicotinate beta-D-ribonucleotide + ADP + phosphate + diphosphate
- NadD, Nicotinate mononucleotide adenylyltransferase (COG1057; EC 2.7.7.18): SCAT_RS15750 (WP_014142381.1, 217 aa)
  nicotinate beta-D-ribonucleotide + ATP + H(+) = deamido-NAD(+) + diphosphate
- NadE, NAD+ synthase (COG0171; EC 6.3.1.5): SCAT_RS06900 (WP_173405614.1, 270 aa), SCAT_RS14400 (WP_014627582.1, 584 aa)
  deamido-NAD(+) + NH4(+) + ATP = AMP + diphosphate + NAD(+) + H(+)
- PncC, Nicotinamide mononucleotide deamidase (COG1546; EC 3.5.1.42): SCAT_RS29600 (WP_014145237.1, 174 aa)
  beta-nicotinamide D-ribonucleotide + H2O = nicotinate beta-D-ribonucleotide + NH4(+)
Not found in this genome: NadR (COG1056), NadR3 (COG3172)
